Urea cycle in Sinorhizobium sojae CCBAU 05684

Class: Nitrogen metabolism. Proteins placed by automatic annotation (unreviewed entries).

Sub-pathway: L-ornithine and urea from L-arginine
Step 1 of 1: arginase (EC 3.5.3.1). Genes: SJ05684_c30870 (A0A249PF03)
  L-arginine + H2O = urea + L-ornithine [RHEA:20569]
